Organism: Linum usitatissimum
Source: FlaxCyc enzyme list, placed on PMN pathways by enzyme name (computationally predicted pathway/genome database)

Reactions in order:
1. dehydroascorbate + 2 glutathione => L-ascorbate + glutathione disulfide (EC 1.8.5.1)
   enzyme: dehydroascorbate reductase, encoded by LUS10019227.G, LUS10033649.G, LUS10028510.G, LUS10023442.G, LUS10023441.G, LUS10018487.G, LUS10024982.G, LUS10000290.G, LUS10004289.G, LUS10004290.G, LUS10009135.G, LUS10040320.G
   follows step 4
2. 2 L-ascorbate + hydrogen peroxide + 2 H+ => 2 monodehydroascorbate radical + 2 H2O (EC 1.11.1.11)
   enzyme: L-ascorbate peroxidase, encoded by LUS10015970.G, LUS10020942.G, LUS10014128.G, LUS10028432.G, LUS10025680.G, LUS10018155.G, LUS10013537.G, LUS10008718.G, LUS10002916.G, LUS10000180.G, LUS10019781.G, LUS10019906.G
   follows step 3
3. H+ + 2 monodehydroascorbate radical + NADPH => 2 L-ascorbate + NADP+ + 2 H+ (EC 1.6.5)
   no enzyme is linked to this step in the database
4. 2 monodehydroascorbate radical => L-ascorbate + dehydroascorbate + 2 H+ (spontaneous)
   follows step 2

Genes (24): LUS10019227.G, LUS10033649.G, LUS10028510.G, LUS10023442.G, LUS10023441.G, LUS10018487.G, LUS10024982.G, LUS10000290.G, LUS10004289.G, LUS10004290.G, LUS10009135.G, LUS10040320.G, LUS10015970.G, LUS10020942.G, LUS10014128.G, LUS10028432.G, LUS10025680.G, LUS10018155.G, LUS10013537.G, LUS10008718.G, LUS10002916.G, LUS10000180.G, LUS10019781.G, LUS10019906.G

The pathway described above is: ascorbate glutathione cycle

Identifier: PWY-2261
Synonyms: hydrogen peroxide detoxification
Pathway class: Reactive Oxygen Species Degradation
Evidence in the reference record: computational

Summary (from the reference record of this pathway):
Many metabolic processes, including respiration, photosynthetic electron transport and oxidation of glycolate in photorespiration, generate active oxygen species such as singleton oxygen and hydrogen peroxide. The toxic singleton oxygen and hydrogen peroxide can damage membrane lipids and certain enzymes and thus interrupt the cell function. The ascorbate-glutathione cycle scavenges hydrogen peroxide. In this cycle, ascorbate and glutathione are not consumed. They transfer reducing power from NADPH and reduce hydrogen peroxide to H2O. Hydrogen peroxide is reduced to H2O by ascorbate peroxidase using ascorbate, which generates monodehydroascorbate. Monodehydroascorbate is a radical. It can be reduced to ascorbate by monodehydroascorbate reductase. If not reduced rapidly, monodehydroascorbate is disproportionated into ascorbate and dehydroascorbate. Dehydroascorbate is reduced to ascorbate by dehydroascorbate reductase using reduced glutathione as the reducing agent. Oxidized glutathione is in-turn reduced by glutathione reductase using NADPH. The ascorbate-glutathione cycle presents in at least four different subcellular locations including the cytosol, chloroplast, mitochondrion and peroxisome. Studies of the Arabidopsis enzymes of the pathway show that the same set of enzymes, including ascorbate peroxidase, monodehydroascorbate reductase and glutathione reductase, are dual targeted to chloroplast and mitochondrion[PMID 12954611].
